Organism: Corynebacterium oculi. Proteins placed by automatic annotation (unreviewed entries).

Member: phosphatidylglycerol--prolipoprotein diacylglyceryl transferase (EC 2.5.1.145). Genes: lgt (Cocul_00416, A0A0Q0U0R9)
  L-cysteinyl-[prolipoprotein] + a 1,2-diacyl-sn-glycero-3-phospho-(1'-sn-glycerol) = an S-1,2-diacyl-sn-glyceryl-L-cysteinyl-[prolipoprotein] + sn-glycerol 1-phosphate + H(+) [RHEA:56712]

Pathway: lipoprotein biosynthesis (diacylglyceryl transfer) (protein modification) in Corynebacterium oculi.
